Hunger and satiety
Gallus gallus pathway, WikiPathways WP5445
This pathway was inferred from Homo sapiens pathway WP5445.gpml (WP5445_r129056) with a 87.0% conversion rate.
Classified as: enterocyte; fat cell; ghrelin system pathway; stomach neuroendocrine cell; type L enteroendocrine cell; neuron; signaling pathway; melanocortin system pathway; ghrelin secreting cell

Effect of gut hormones on brain signaling that controls food intake.  Based on Figure 1 in https://www.ncbi.nlm.nih.gov/pmc/articles/PMC9959457/.

Interactions (the order is not curated; it follows the arrows of the diagram):
1. GCG stimulates POMC
2. GCG -| (NPY, AGRP)
3. POMC stimulates MC4R
4. MC4R -> Homeostatic regulation of feeding
5. (NPY, AGRP) -| MC4R
6. PYY stimulates POMC
7. PYY -| (NPY, AGRP)
8. GHRL stimulates (NPY, AGRP)
9. LEP stimulates POMC
10. LEP -| (NPY, AGRP)

Also drawn, without a connecting line: Q444192; Q164386; Satiety; Hunger; Q253246; Stomach; Adipose; Intestine

Genes and proteins (8): MC4R, POMC, NPY, AGRP, LEP, GHRL, GCG, PYY

Diagram labels: Hypothalamus; Paraventricular nucleus (PVN); Arcuate nucleus (ARC)
Notes on components:
- Q164386: Arcuate nucleus (ARC)
- Q444192: Arcuate nucleus (ARC)
- Q253246: Arcuate nucleus (ARC)
References:
- Roh, Eon et al. (2023) Hormonal Gut-Brain Signaling for the Treatment of Obesity International Journal of Molecular Sciences. PMID 36834794